Carbohydrate-active enzymes of one genome, by CAZy family (locus or protein name [GenBank protein]).
Glycoside Hydrolases (GH) in 6 proteins; GlycosylTransferases (GT) in 12 proteins; Carbohydrate-Binding Modules (CBM) in 1 proteins

GH18
  HX448_05355 [QNT76157.1]
GH38
  HX448_06865 [QNT76422.1]
GH57
  HX448_05735 [QNT76222.1]
GH77
  HX448_05740 (MalQ) [QNT76223.1]
GH113
  HX448_01235 (fragment) [QNT75408.1]
GT2
  HX448_05750 [QNT76225.1]
  HX448_05365 [QNT76159.1]
GT4
  HX448_04985 (fragment) [QNT76090.1]
  HX448_05835 [QNT76240.1]
  HX448_05370 [QNT76160.1]
  HX448_07475 [QNT76531.1]
  HX448_05375 [QNT76161.1]
  HX448_07365 [QNT76513.1]
GT5
  HX448_08680 (GlgA) [QNT76751.1]
GT35
  HX448_05745 (GlgP) (fragment) [QNT76224.1]
GT39
  HX448_09465 [QNT76885.1]
GT55
  HX448_06860 [QNT76421.1]
CBM48+GH13
  HX448_05845 (GlgB) [QNT76242.1]

This is Dehalogenimonas etheniformans GP.